# Lipid metabolism > lipid degradation > phospholipase activities > phospholipase D activities

Organism: Petunia axillaris
Source: MapMan bin assignment (PLAZA 5.0)

Lipid metabolism > lipid degradation > phospholipase activities > phospholipase D activities > phospholipase D (PLD-alpha) (4):
Peaxi162Scf00073g01421, Peaxi162Scf00207g00635, Peaxi162Scf00332g00757, Peaxi162Scf00827g00010

Lipid metabolism > lipid degradation > phospholipase activities > phospholipase D activities > phospholipase D (PLD-beta/gamma) (3):
Peaxi162Scf00008g01621, Peaxi162Scf00021g00236, Peaxi162Scf00620g00714

Lipid metabolism > lipid degradation > phospholipase activities > phospholipase D activities > phospholipase D (PLD-delta) (4):
Peaxi162Scf00003g03947, Peaxi162Scf00011g00745, Peaxi162Scf00328g00015, Peaxi162Scf00439g00211

Lipid metabolism > lipid degradation > phospholipase activities > phospholipase D activities > phospholipase D (PLD-epsilon) (1):
Peaxi162Scf00038g01442

Lipid metabolism > lipid degradation > phospholipase activities > phospholipase D activities > phospholipase D (PLD-zeta) (2):
Peaxi162Scf00065g01031, Peaxi162Scf00037g01718

Identifier: 5.7.2.4
Parent bin: Lipid metabolism > lipid degradation > phospholipase activities
Child terms with annotated genes: Lipid metabolism > lipid degradation > phospholipase activities > phospholipase D activities > phospholipase D (PLD-alpha) (4); Lipid metabolism > lipid degradation > phospholipase activities > phospholipase D activities > phospholipase D (PLD-beta/gamma) (3); Lipid metabolism > lipid degradation > phospholipase activities > phospholipase D activities > phospholipase D (PLD-delta) (4); Lipid metabolism > lipid degradation > phospholipase activities > phospholipase D activities > phospholipase D (PLD-epsilon) (1); Lipid metabolism > lipid degradation > phospholipase activities > phospholipase D activities > phospholipase D (PLD-zeta) (2)
